A KEGG organism pathway
Organism: Leisingera methylohalidivorans (Prokaryotes > Bacteria > Alphaproteobacteria > Leisingera)
The steps and any description are KEGG's general ones. This genome's genes are matched to them by orthology.
Only part of this genome's gene assignments is listed here.

[Reactions]
- 5-Oxopentanoate <=> Glutarate. 5-Oxopentanoate + NAD+ + H2O <=> Glutarate + NADH + H+ (R02401, EC 1.2.1.20). Catalysed by succinate-semialdehyde dehydrogenase / glutarate-semialdehyde dehydrogenase: gabD (METH_15325).
- Glutaryl-CoA => Crotonoyl-CoA. Glutaryl-CoA + Electron-transferring flavoprotein <=> Crotonoyl-CoA + Reduced electron-transferring flavoprotein + CO2 (R02488, EC 1.3.8.6). Catalysed by glutaryl-CoA dehydrogenase: METH_08405.
- Crotonoyl-CoA => (S)-3-Hydroxybutanoyl-CoA. (S)-3-Hydroxybutanoyl-CoA <=> Crotonoyl-CoA + H2O (R03026, EC 4.2.1.17). Catalysed by 3-hydroxyacyl-CoA dehydrogenase / enoyl-CoA hydratase / 3-hydroxybutyryl-CoA epimerase: METH_07170.
- (S)-3-Hydroxybutanoyl-CoA <=> Acetoacetyl-CoA. (S)-3-Hydroxybutanoyl-CoA + NAD+ <=> Acetoacetyl-CoA + NADH + H+ (R01975, EC 1.1.1.35). Catalysed by 3-hydroxyacyl-CoA dehydrogenase / enoyl-CoA hydratase / 3-hydroxybutyryl-CoA epimerase: METH_07170.
- Acetoacetyl-CoA => Acetyl-CoA. 2 Acetyl-CoA <=> CoA + Acetoacetyl-CoA (R00238, EC 2.3.1.9). Catalysed by acetyl-CoA C-acetyltransferase: METH_03175, METH_07180, METH_19140, METH_21075.
- Delta1-Piperideine-2-carboxylate => L-Pipecolate. L-Pipecolate + NADP+ <=> Delta1-Piperideine-2-carboxylate + NADPH + H+ (R02203, EC 1.5.1.21). Catalysed by delta1-piperideine-2-carboxylate reductase: METH_17520.
- [Dihydrolipoyllysine-residue succinyltransferase] S-glutaryldihydrolipoyllysine => Glutaryl-CoA. Glutaryl-CoA + Enzyme N6-(dihydrolipoyl)lysine <=> CoA + [Dihydrolipoyllysine-residue succinyltransferase] S-glutaryldihydrolipoyllysine (R02571, EC 2.3.1.61). Catalysed by 2-oxoglutarate dehydrogenase E2 component (dihydrolipoamide succinyltransferase): METH_03265.
- Enzyme N6-(dihydrolipoyl)lysine => Enzyme N6-(lipoyl)lysine. Enzyme N6-(dihydrolipoyl)lysine + NAD+ <=> Enzyme N6-(lipoyl)lysine + NADH + H+ (R07618, EC 1.8.1.4). Catalysed by dihydrolipoyl dehydrogenase: METH_03255, METH_09160, METH_14605, METH_21160.
- (S)-5-Amino-3-oxohexanoic acid => Acetoacetate + L-3-Aminobutyryl-CoA. (S)-5-Amino-3-oxohexanoic acid + Acetyl-CoA <=> L-3-Aminobutyryl-CoA + Acetoacetate (R10564, EC 2.3.1.247). Catalysed by 3-keto-5-aminohexanoate cleavage enzyme: METH_14470.
- L-Lysine => N6-(L-1,3-Dicarboxypropyl)-L-lysine. N6-(L-1,3-Dicarboxypropyl)-L-lysine + NAD+ + H2O <=> L-Lysine + 2-Oxoglutarate + NADH + H+ (R00715, EC 1.5.1.7). Catalysed by saccharopine dehydrogenase (NAD+, L-lysine forming): METH_00175.
- D-Lysine <=> 6-Amino-2-oxohexanoate. D-Lysine + 2-Oxo acid <=> 6-Amino-2-oxohexanoate + D-Amino acid (R02851, EC 2.6.1.21). Catalysed by D-alanine transaminase: METH_02360.
- 4-Trimethylammoniobutanal => 4-Trimethylammoniobutanoate. 4-Trimethylammoniobutanal + NAD+ + H2O <=> 4-Trimethylammoniobutanoate + NADH + H+ (R03283, EC 1.2.1.3). Catalysed by aldehyde dehydrogenase (NAD+): METH_00090, METH_00140, METH_03860, METH_19010, METH_21530, METH_21615.

The pathway described above: Lysine degradation - Leisingera methylohalidivorans
KEGG pathway lmd00310
Class: Metabolism > Amino acid metabolism
